One subsystem of AGORA2 Enorma timonensis GD5, a genome-scale metabolic model of Enorma timonensis GD5, version 2.01: 3 reactions and 1 gene.

reaction | equation | compartment | EC | gene rule | PMID
Aminobutyraldehyde Dehydrogenase | 4-Aminobutanal + Water + Nicotinamide adenine dinucleotide → 4-Aminobutanoate + 2 proton + Nicotinamide adenine dinucleotide - reduced | cytosol | 1.2.1.-, 1.2.1.19, 1.2.1.3 | BN423_RS02385 | -
4-Aminobutyraldehyde:nad[c]+ oxidoreductase | 4-Aminobutanal + Water + Nicotinamide adenine dinucleotide phosphate ⇌ 4-Aminobutanoate + 2 proton + Nicotinamide adenine dinucleotide phosphate - reduced | cytosol | 1.2.1.3 | BN423_RS02385 | -
Beta-Aminopropion Aldehyde:NAD+ Oxidoreductase | beta-Aminopropion aldehyde + Water + Nicotinamide adenine dinucleotide → beta-alanine + 2 proton + Nicotinamide adenine dinucleotide - reduced | cytosol | - | BN423_RS02385 | -

Subsystem: Beta-alanine metabolism